Lipoprotein biosynthesis (N-acyl transfer) in Actinomyces gaoshouyii

Class: Protein modification. Proteins placed by automatic annotation (unreviewed entries).

Member: apolipoprotein N-acyltransferase (EC 2.3.1.269). Genes: lnt (GCM10011612_11330, A0A8H9H924)
  N-terminal S-1,2-diacyl-sn-glyceryl-L-cysteinyl-[lipoprotein] + a glycerophospholipid = N-acyl-S-1,2-diacyl-sn-glyceryl-L-cysteinyl-[lipoprotein] + a 2-acyl-sn-glycero-3-phospholipid + H(+) [RHEA:48228]
